Multi-process regulation > phosphatidylinositol and inositol phosphate system > degradation > 5-phosphatase activities > type-II inositol-polyphosphate 5-phosphatase
Cardamine hirsuta, MapMan bin assignment (PLAZA 5.0)

Identifier: 27.5.2.4.2
Parent bin: Multi-process regulation > phosphatidylinositol and inositol phosphate system > degradation > 5-phosphatase activities

Genes assigned to this bin (4):
CARHR005130, CARHR057310, CARHR125520, CARHR139090
